Pathway: Biosynthesis of various plant secondary metabolites - Endomicrobium proavitum
KEGG pathway epo00999
Organism: Endomicrobium proavitum (Prokaryotes > Bacteria > Elusimicrobiota > Endomicrobium)
The steps and any description are KEGG's general ones. This genome's genes are matched to them by orthology.
Class: Metabolism > Biosynthesis of other secondary metabolites

[Reactions]
* L-Methionine => S-Adenosyl-L-methionine. Orthophosphate + Diphosphate + S-Adenosyl-L-methionine <=> ATP + L-Methionine + H2O (R00177, EC 2.5.1.6). Catalysed by S-adenosylmethionine synthetase: metK (Epro_0381).
* 3-Dehydroshikimate => 3,5-Dehydroshikimate. 3-Dehydroshikimate + NADP+ <=> 3,5-Dehydroshikimate + NADPH + H+ (R12885, EC 1.1.1.25). Catalysed by shikimate dehydrogenase: aroE (Epro_1227).
